Nitrogen metabolism in Lysinibacillus massiliensis 4400831 CIP 108448 CCUG 49529
Subsystem of EMBL GEMs Lysinibacillus massiliensis 4400831 CIP 108448 CCUG 49529, a genome-scale metabolic model of Lysinibacillus massiliensis 4400831 CIP 108448 CCUG 49529. It holds 6 reactions and 3 genes.
The model file names no subsystems; reactions are grouped by the subsystem or pathway that their identifiers have in BiGG, VMH, KEGG or MetaCyc, so a group may be only a fragment of its pathway.

reaction | equation | compartment | EC | gene rule | PMID
Allantoinase | Allantoin + H2O => Allantoate + H+ | cytosol | 3.5.2.5 | WP_036174103.1 | -
Nitrate reductase (Menaquinol-8) (periplasm) | Menaquinol 8 [cytosol] + Nitrate [periplasm] => Menaquinone 8 [cytosol] + H2O [periplasm] + Nitrite [periplasm] | several | 1.7.99.4 | - | -
Nitrite Reductase (Ubiquinole-8, periplasm) | 3 Ubiquinol-8 [cytosol] + 2 H+ [periplasm] + Nitrite [periplasm] => 3 Ubiquinone-8 [cytosol] + 2 H2O [periplasm] + Ammonium [periplasm] | several | - | - | -
Nitric oxide dioxygenase | Nicotinamide adenine dinucleotide - reduced + 2 Nitric oxide + 2 O2 => H+ + Nicotinamide adenine dinucleotide + 2 Nitrate | cytosol | 1.14.12.17 | WP_036177930.1 | -
Nitric oxide dioxygenase | Nicotinamide adenine dinucleotide phosphate - reduced + 2 Nitric oxide + 2 O2 => H+ + Nicotinamide adenine dinucleotide phosphate + 2 Nitrate | cytosol | 1.14.12.17 | WP_036177930.1 | -
Ureidoglycolate hydrolase | 2 H+ + H2O + (-)-Ureidoglycolate => CO2 + Glyoxylate + 2 Ammonium | cytosol | 3.5.3.19 | WP_036174101.1 | -

Genes: WP_036174103.1, WP_036177930.1, WP_036174101.1